Nitrate reduction (assimilation) in Spirosoma linguale DSM 74

Class: Nitrogen metabolism. Proteins placed by automatic annotation (unreviewed entries).

Other members. Genes: Slin_5406 (D2QF29)
